MapMan bin: RNA biosynthesis > transcriptional regulation > transcriptional repression > LEUNIG-SEUSS repressor complex > adapter component SEU/SLK
Species: Triticum aestivum
Database: MapMan bin assignment (PLAZA 5.0)
Identifier: 15.5.51.6.2
Parent bin: RNA biosynthesis > transcriptional regulation > transcriptional repression > LEUNIG-SEUSS repressor complex

Genes assigned to this bin (15):
- LOC123086617 (transcriptional corepressor SEUSS)
- LOC123086618 (transcriptional corepressor SEUSS)
- LOC123088304 (probable transcriptional regulator SLK3)
- LOC123091361 (transcriptional corepressor SEUSS)
- LOC123091362 (transcriptional corepressor SEUSS)
- LOC123096334 (transcriptional corepressor SEUSS)
- LOC123096335 (transcriptional corepressor SEUSS)
- LOC123148417 (probable transcriptional regulator SLK3)
- LOC123149570 (probable transcriptional regulator SLK2)
- LOC123154264 (probable transcriptional regulator SLK3)
- LOC123156101 (probable transcriptional regulator SLK2)
- LOC123162671 (probable transcriptional regulator SLK3)
- LOC123163775 (probable transcriptional regulator SLK3)
- LOC123164980 (probable transcriptional regulator SLK2)
- LOC123170495 (probable transcriptional regulator SLK2)
